A KEGG organism pathway
Organism: Mycobacterium orygis (Prokaryotes > Bacteria > Actinomycetota > Mycobacterium)
The steps and any description are KEGG's general ones. This genome's genes are matched to them by orthology.
Only part of this genome's gene assignments is listed here.

## Reactions
  L-Tyrosine <=> 3-(4-Hydroxyphenyl)pyruvate. L-Tyrosine + 2-Oxoglutarate <=> 3-(4-Hydroxyphenyl)pyruvate + L-Glutamate (R00734, EC 2.6.1.9). Catalysed by histidinol-phosphate aminotransferase: MO_001698, cobC (MO_002337), hisC (MO_003922).
  Prephenate => 3-(4-Hydroxyphenyl)pyruvate. Prephenate + NAD+ <=> 3-(4-Hydroxyphenyl)pyruvate + CO2 + NADH + H+ (R01728, EC 1.3.1.12). Catalysed by prephenate dehydrogenase: MO_003901.

This pathway is Novobiocin biosynthesis - Mycobacterium orygis.
KEGG pathway mory00401
Class: Metabolism > Biosynthesis of other secondary metabolites
